MapMan bin: Coenzyme metabolism > NAD/NADP biosynthesis
Species: Citrus clementina
Database: MapMan bin assignment (PLAZA 5.0)
Identifier: 7.9
Parent bin: Coenzyme metabolism
Child terms with annotated genes: Coenzyme metabolism > NAD/NADP biosynthesis > de-novo pathway (3); Coenzyme metabolism > NAD/NADP biosynthesis > Preiss-Handler salvage pathway (4); Coenzyme metabolism > NAD/NADP biosynthesis > nicotinamide/nicotinate mononucleotide adenylyltransferase (1); Coenzyme metabolism > NAD/NADP biosynthesis > NAD synthase (2); Coenzyme metabolism > NAD/NADP biosynthesis > NAD kinase (3); Coenzyme metabolism > NAD/NADP biosynthesis > NAD homeostasis (4)

Coenzyme metabolism > NAD/NADP biosynthesis > de-novo pathway (3):
LOC18047709, LOC18050680, LOC18053557

Coenzyme metabolism > NAD/NADP biosynthesis > Preiss-Handler salvage pathway (4):
LOC18045652, LOC18037299, LOC18034819, LOC18036859

Coenzyme metabolism > NAD/NADP biosynthesis > nicotinamide/nicotinate mononucleotide adenylyltransferase (1):
LOC18055145

Coenzyme metabolism > NAD/NADP biosynthesis > NAD synthase (2):
LOC18036020, LOC18046838

Coenzyme metabolism > NAD/NADP biosynthesis > NAD kinase (3):
LOC18053056, LOC18048722, LOC18042070

Coenzyme metabolism > NAD/NADP biosynthesis > NAD homeostasis (4):
- LOC18053696 (caffeic acid 3-O-methyltransferase)
- LOC18035407 (caffeic acid 3-O-methyltransferase)
- LOC18043945 (caffeic acid 3-O-methyltransferase)
- LOC18053839 (caffeic acid 3-O-methyltransferase)
